Folate polyglutamylation II

Organism: Nicotiana attenuata
Source: Plant Reactome R-NAT-1119484; GO: tetrahydrofolylpolyglutamate biosynthetic process (GO:0046901)

Inferred computationally, by protein orthology, from the curated rice pathway; names of forms and residue numbers follow that pathway's proteins.

Parent pathway: Cofactor biosyntheses

Steps in order:

Reaction 1: Folatepolyglutamate(n)
Inputs: a folylpolyglutamate(n+1)
Outputs: L-Glu + a folylpolyglutamate(n)
Takes place in: cytosol
Catalyst: Homologues of gamma-glutamyl hydrolase precursor (LOC_OS05G44130.1), gamma-glutamyl-peptidase activity (EC 3.4.19.9)
Where:
  L-Glu = L-glutamate(1-)
  Homologues of gamma-glutamyl hydrolase precursor (LOC_OS05G44130.1) = any of GGH1, GGH2
Next: step 2

Reaction 2: a folylpolyglutamate(n)+L-glutamate+ATP->a folylpolyglutamate(n+1)+phosphate+ADP
Inputs: a folylpolyglutamate(n) + L-Glu + ATP
Outputs: a folylpolyglutamate(n+1) + Pi + ADP
Takes place in: cytosol
Catalyst: LOC109225186, tetrahydrofolylpolyglutamate synthase activity (EC 6.3.2.17)
Next: step 1

Members (3): GGH1, GGH2, LOC109225186